MapMan bin: Cellular respiration > oxidative phosphorylation > NADH dehydrogenase complex > non-core modules > beta subcomplex > component NDUFB4
Species: Durio zibethinus
Database: MapMan bin assignment (PLAZA 5.0)
Identifier: 2.4.1.4.2.4
Parent bin: Cellular respiration > oxidative phosphorylation > NADH dehydrogenase complex > non-core modules > beta subcomplex

Genes assigned to this bin (2):
- Duzib170G0040
- Duzib177G0654
